Biotin biosynthesis in Chthoniobacter flavus Ellin428

Class: Cofactor biosynthesis. Proteins placed by automatic annotation (unreviewed entries).

Sub-pathway: 7,8-diaminononanoate from 8-amino-7-oxononanoate (SAM route)
Step 1 of 1: adenosylmethionine--8-amino-7-oxononanoate transaminase (EC 2.6.1.62). Genes: bioA (CfE428DRAFT_2037, B4CZE9)
  (8S)-8-amino-7-oxononanoate + S-adenosyl-L-methionine = S-adenosyl-4-methylsulfanyl-2-oxobutanoate + (7R,8S)-7,8-diammoniononanoate [RHEA:16861]

Sub-pathway: biotin from 7,8-diaminononanoate
Step 1 of 2: dethiobiotin synthase (EC 6.3.3.3). Genes: bioD (CfE428DRAFT_3033, B4D2A8)
  (7R,8S)-7,8-diammoniononanoate + CO2 + ATP = (4R,5S)-dethiobiotin + ADP + phosphate + 3 H(+) [RHEA:15805]
  (7R,8S)-8-amino-7-(carboxyamino)nonanoate + ATP = (4R,5S)-dethiobiotin + ADP + phosphate + H(+) [RHEA:63684]
Step 2 of 2: biotin synthase (EC 2.8.1.6). Genes: bioB (CfE428DRAFT_2352, B4D0B4)
  (4R,5S)-dethiobiotin + (sulfur carrier)-SH + 2 reduced [2Fe-2S]-[ferredoxin] + 2 S-adenosyl-L-methionine = (sulfur carrier)-H + biotin + 2 5'-deoxyadenosine + 2 L-methionine + 2 oxidized [2Fe-2S]-[ferredoxin] [RHEA:22060]

Not placed at a step:
Member: 8-amino-7-oxononanoate synthase (EC 2.3.1.47). Genes: CfE428DRAFT_3334 (B4D346)
  6-carboxyhexanoyl-[ACP] + L-alanine + H(+) = (8S)-8-amino-7-oxononanoate + holo-[ACP] + CO2 [RHEA:42288]
